Chorismate biosynthesis in Marispirochaeta aestuarii

Class: Metabolic intermediate biosynthesis. Proteins placed by automatic annotation (unreviewed entries).

Sub-pathway: chorismate from D-erythrose 4-phosphate and phosphoenolpyruvate
Step 1 of 7: 3-deoxy-7-phosphoheptulonate synthase (EC 2.5.1.54). Genes: B4O97_09835 (A0A1Y1RXI1)
  D-erythrose 4-phosphate + phosphoenolpyruvate + H2O = 7-phospho-2-dehydro-3-deoxy-D-arabino-heptonate + phosphate [RHEA:14717]
Step 3 of 7: 3-dehydroquinate dehydratase (EC 4.2.1.10). Genes: aroQ (B4O97_01420, A0A1Y1S3C3)
  3-dehydroquinate = 3-dehydroshikimate + H2O [RHEA:21096]
Step 4 of 7: shikimate dehydrogenase (NADP(+)) (EC 1.1.1.25). Genes: aroE (B4O97_14750, A0A1Y1RVB4)
  shikimate + NADP(+) = 3-dehydroshikimate + NADPH + H(+) [RHEA:17737]
Step 5 of 7: shikimate kinase (EC 2.7.1.71). Genes: aroK (B4O97_14790, A0A1Y1RVE3)
  shikimate + ATP = 3-phosphoshikimate + ADP + H(+) [RHEA:13121]
Step 6 of 7: 3-phosphoshikimate 1-carboxyvinyltransferase (EC 2.5.1.19). Genes: aroA (B4O97_07155, A0A1Y1RYV7)
  3-phosphoshikimate + phosphoenolpyruvate = 5-O-(1-carboxyvinyl)-3-phosphoshikimate + phosphate [RHEA:21256]
Step 7 of 7: chorismate synthase (EC 4.2.3.5). Genes: aroC (B4O97_14785, A0A1Y1RWH8)
  5-O-(1-carboxyvinyl)-3-phosphoshikimate = chorismate + phosphate [RHEA:21020]
